# Amino acid metabolism > degradation > arginine > urease

Organism: Brassica oleracea
Source: MapMan bin assignment (PLAZA 5.0)

Genes assigned to this bin (1):
- BolC2t08460H

Identifier: 4.2.1.2
Parent bin: Amino acid metabolism > degradation > arginine
